Organism: Mus musculus (translated from human by orthology)
Evidence: text mining, prediction, high-throughput screens or automatic expansion of pathway diagrams; not curated as such by hand

Text-mined or predicted regulation:
1. Cebpg (CCAAT/enhancer-binding protein gamma) induces transcription of [this gene product] [ExTRI; PMID 12441050]
2. Klf6 induces transcription of [this gene product] [ExTRI; PMID 20123021]
3. Transcription factors without a cited paper, each regulates transcription of [this gene product]: Ctcf, E2f4, Esr1, Ets1, Foxp1, Hnf4a, Mitf, Spi1, Stat1, Tfap2c, Vdr [PAZAR, DoRothEA confidence D]; E2f1 [ENCODE-proximal]; E2f6, Ep300 [ENCODE-distal]; E2f7, Pax6, Tfdp1 [ReMap, DoRothEA confidence D]

Target: Tuba1a
Identifier: P68369
Protein name: Tubulin alpha-1A chain